Serotonergic synapse - Mustela nigripes (black-footed ferret)
KEGG pathway mnp04726
Organism: Mustela nigripes (black-footed ferret) (Eukaryotes > Animals > Mammals > Carnivora)
Projected from a reference pathway through KEGG orthologs, so not all of it need apply to this organism.
Class: Organismal Systems > Nervous system

Interactions and regulation (reference wiring, genes placed by orthology):
  Key: -> activation, -| inhibition, => induced expression, =| repressed expression, --- binding, -+- dissociation, ..> indirect effect, -/- lost interaction, ... state change.
  Calcium cation -> TRPC1
  Serotonin -> HTR2A/HTR2C/HTR2B
  HTR2A/HTR2C/HTR2B -> GNAQ
  GNAQ -> PLCB2 group (PLCB2, PLCB3, PLCB4, PLCB1)
  PLCB2 group -> D-myo-Inositol 1,4,5-trisphosphate
  D-myo-Inositol 1,4,5-trisphosphate -> ITPR1/ITPR2/ITPR3
  Serotonin -> HTR3B group (HTR3B, 132010063 [HTR3], 132010064 [HTR3], 132012544 [HTR3]); HTR4/HTR6/HTR7; HTR1D group (HTR1D, HTR1F, HTR1B, HTR1E, HTR1A); HTR5A/132013064 [HTR5]
  HTR2A/HTR2C/HTR2B -> CACNA1C group (CACNA1C, CACNA1D, CACNA1F, CACNA1S)
  GNAQ -> PLA2G4F group (PLA2G4F, PLA2G4B, PLA2G4E, PLA2G4D, PLA2G4A)
  HTR5A/132013064 [HTR5] -> GNAI3 group (GNAI3, GNAI2, GNAI1, GNAO1, GNB1, GNB2, GNB3, GNB4, GNB5, GNG2, GNG3, GNG4, GNG5, GNG7, GNG8, GNG10, GNG11, GNG12, GNG13, GNGT1, GNGT2, 132012969 [GNG5], 132017487 [GNG5], 132018736 [GNG10], 132020499 [GNG12])
  GNAI3 group -> PLCB2 group; KCNJ3 group (KCNJ3, KCNJ6, KCNJ9, KCNJ5)
  GNAI3 group -| CACNA1A/CACNA1B; ADCY5
  HTR1D group -> GNAI3 group
  HTR4/HTR6/HTR7 -> 132022063 [GNAS]/132022064 [GNAS]/132022829 [GNAS]
  132022063 [GNAS]/132022064 [GNAS]/132022829 [GNAS] -> ADCY5
  Diacylglycerol -> PRKCA/PRKCB/PRKCG
  Calcium cation -> PRKCA/PRKCB/PRKCG
  PTGS1/PTGS2 -| ADCY5 (indirect effect)
  PRKCA/PRKCB/PRKCG -| CASP3
  Calcium cation -> HRAS group (HRAS, KRAS, NRAS, 132027717 [HRAS], 132002077 [NRAS]); DUSP1 (indirect effect)
  DUSP1 -| MAPK1/MAPK3/132008541 [ERK] (dephosphorylation)
  MAPK1/MAPK3/132008541 [ERK] -> PRKCA/PRKCB/PRKCG
  HRAS group -> ARAF/BRAF/RAF1
  ARAF/BRAF/RAF1 -> MAP2K1
  MAP2K1 -> MAPK1/MAPK3/132008541 [ERK] (phosphorylation)
  RAPGEF3 -> 3',5'-Cyclic AMP
  3',5'-Cyclic AMP -> PRKACB/PRKACA

Genes:
  132006741: LOW QUALITY PROTEIN: amine oxidase [flavin-containing] A-like [K00274; EC 1.4.3.4]
  MAOB (132007773): amine oxidase [flavin-containing] B [K00274; EC 1.4.3.4]
  ALOX12 (132003859): polyunsaturated fatty acid lipoxygenase ALOX12 isoform X1 [K00458; EC 1.13.11.31]
  132004574: polyunsaturated fatty acid (12S)/(13S)-lipoxygenase, epidermal-type-like [K00458; EC 1.13.11.31]
  132004425: polyunsaturated fatty acid lipoxygenase ALOX15 [K00460; EC 1.13.11.33]
  ALOX5 (132016591): polyunsaturated fatty acid 5-lipoxygenase isoform X1 [K00461; EC 1.13.11.34]
  TPH1 (132012086): tryptophan 5-hydroxylase 1 [K00502; EC 1.14.16.4]
  TPH2 (132020562): tryptophan 5-hydroxylase 2 isoform X1 [K00502; EC 1.14.16.4]
  PTGS1 (132024447): prostaglandin G/H synthase 1 [K00509; EC 1.14.99.1]
  DDC (132016099): aromatic-L-amino-acid decarboxylase isoform X1 [K01593; EC 4.1.1.28, 4.1.1.105]
  CASP3 (132006389): caspase-3 [K02187; EC 3.4.22.56]
  PRKCA (132003742): protein kinase C alpha type [K02677; EC 2.7.11.13]
  HRAS (132016391): GTPase HRas isoform X1 [K02833]
  132027717: LOW QUALITY PROTEIN: ras protein let-60-like [K02833]
  HTR1D (132001755): 5-hydroxytryptamine receptor 1D [K04153]
  HTR1F (132010255): 5-hydroxytryptamine receptor 1F [K04153]
  HTR1B (132018247): 5-hydroxytryptamine receptor 1B [K04153]
  HTR1E (132018690): 5-hydroxytryptamine receptor 1E [K04153]
  HTR1A (132027927): 5-hydroxytryptamine receptor 1A [K04153]
  HTR2A (132002551): 5-hydroxytryptamine receptor 2A [K04157]
  HTR2C (132006958): 5-hydroxytryptamine receptor 2C [K04157]
  HTR2B (132013631): 5-hydroxytryptamine receptor 2B isoform X1 [K04157]
  HTR4 (132027778): 5-hydroxytryptamine receptor 4 isoform X1 [K04160]
  132013064: 5-hydroxytryptamine receptor 5B [K04161]
  HTR5A (132015532): 5-hydroxytryptamine receptor 5A isoform X1 [K04161]
  HTR6 (132000966): LOW QUALITY PROTEIN: 5-hydroxytryptamine receptor 6 [K04162]
  HTR7 (132016614): 5-hydroxytryptamine receptor 7 isoform X1 [K04163]
  CACNA1A (132011054): voltage-dependent P/Q-type calcium channel subunit alpha-1A isoform X1 [K04344]
  PRKACB (132001064): cAMP-dependent protein kinase catalytic subunit beta isoform X1 [K04345; EC 2.7.11.11]
  PRKACA (132011072): cAMP-dependent protein kinase catalytic subunit alpha [K04345; EC 2.7.11.11]
  GNG12 (132000997): guanine nucleotide-binding protein G(I)/G(S)/G(O) subunit gamma-12 [K04347]
  132020499: guanine nucleotide-binding protein G(I)/G(S)/G(O) subunit gamma-12-like [K04347]
  BRAF (132015636): serine/threonine-protein kinase B-raf [K04365; EC 2.7.11.1]
  RAF1 (132011570): RAF proto-oncogene serine/threonine-protein kinase isoform X1 [K04366; EC 2.7.11.1]
  MAP2K1 (131999543): dual specificity mitogen-activated protein kinase kinase 1 [K04368; EC 2.7.12.2]
  132008541: mitogen-activated protein kinase 1-like [K04371; EC 2.7.11.24]
  MAPK1 (132023779): mitogen-activated protein kinase 1 [K04371; EC 2.7.11.24]
  MAPK3 (132026755): mitogen-activated protein kinase 3 [K04371; EC 2.7.11.24]
  APP (132012327): amyloid beta A4 protein [K04520]
  GNAO1 (132005670): guanine nucleotide-binding protein G(o) subunit alpha isoform X1 [K04534]
  GNB1 (132001826): guanine nucleotide-binding protein G(I)/G(S)/G(T) subunit beta-1 [K04536]
  GNB2 (132026562): guanine nucleotide-binding protein G(I)/G(S)/G(T) subunit beta-2 [K04537]
  GNB4 (132012030): guanine nucleotide-binding protein subunit beta-4 [K04538]
  GNB5 (131999766): guanine nucleotide-binding protein subunit beta-5 isoform X1 [K04539]
  GNG3 (132019950): guanine nucleotide-binding protein G(I)/G(S)/G(O) subunit gamma-3 [K04540]
  GNG4 (132016147): guanine nucleotide-binding protein G(I)/G(S)/G(O) subunit gamma-4 [K04541]
  GNG5 (132001069): guanine nucleotide-binding protein G(I)/G(S)/G(O) subunit gamma-5 [K04542]
  132012969: guanine nucleotide-binding protein G(I)/G(S)/G(O) subunit gamma-5-like [K04542]
  132017487: guanine nucleotide-binding protein G(I)/G(S)/G(O) subunit gamma-5 [K04542]
  GNG7 (132010751): guanine nucleotide-binding protein G(I)/G(S)/G(O) subunit gamma-7 [K04543]
  GNG8 (132005567): guanine nucleotide-binding protein G(I)/G(S)/G(O) subunit gamma-8 [K04544]
  132018736: guanine nucleotide-binding protein G(I)/G(S)/G(O) subunit gamma-10-like [K04545]
  GNG10 (132024511): guanine nucleotide-binding protein G(I)/G(S)/G(O) subunit gamma-10 [K04545]
  GNG11 (132015082): guanine nucleotide-binding protein G(I)/G(S)/G(O) subunit gamma-11 [K04546]
  GNG13 (132027069): guanine nucleotide-binding protein G(I)/G(S)/G(O) subunit gamma-13 [K04547]
  GNGT1 (132015083): guanine nucleotide-binding protein G(T) subunit gamma-T1 [K04548]
  GNGT2 (132003975): guanine nucleotide-binding protein G(I)/G(S)/G(O) subunit gamma-T2 [K04549]
  GNAI3 (132001262): guanine nucleotide-binding protein G(i) subunit alpha-3 [K04630]
  GNAI2 (132011347): guanine nucleotide-binding protein G(i) subunit alpha-2 [K04630]
  GNAI1 (132015994): guanine nucleotide-binding protein G(i) subunit alpha-1 [K04630]
  132022063: LOW QUALITY PROTEIN: guanine nucleotide-binding protein G(s) subunit alpha isoforms XLas-like [K04632]
  132022064: guanine nucleotide-binding protein G(s) subunit alpha isoform X1 [K04632]
  132022829: neuroendocrine secretory protein 55 [K04632]
  GNAQ (132024788): guanine nucleotide-binding protein G(q) subunit alpha [K04634]
  132010063: 5-hydroxytryptamine receptor 3C-like [K04819]
  132010064: LOW QUALITY PROTEIN: 5-hydroxytryptamine receptor 3C-like [K04819]
  132012544: 5-hydroxytryptamine receptor 3E-like [K04819]
  HTR3B (132028073): 5-hydroxytryptamine receptor 3B isoform X1 [K04819]
  CACNA1B (132024930): voltage-dependent N-type calcium channel subunit alpha-1B [K04849]
  CACNA1C (132019988): voltage-dependent L-type calcium channel subunit alpha-1C isoform X1 [K04850]
  CACNA1D (132011423): voltage-dependent L-type calcium channel subunit alpha-1D isoform X1 [K04851]
  CACNA1F (132007466): voltage-dependent L-type calcium channel subunit alpha-1F isoform X1 [K04853]
  CACNA1S (132026153): voltage-dependent L-type calcium channel subunit alpha-1S [K04857]
  KCND2 (132015763): potassium voltage-gated channel Shal-related subfamily D member 2 [K04892]
  KCNN2 (132027392): small conductance calcium-activated potassium channel protein 2 isoform X1 [K04943]
  ITPR1 (132011514): inositol 1,4,5-trisphosphate receptor type 1 [K04958]
  ITPR2 (132019550): inositol 1,4,5-trisphosphate receptor type 2 isoform X1 [K04959]
  ITPR3 (132017890): inositol 1,4,5-trisphosphate receptor type 3 isoform X1 [K04960]
  TRPC1 (132012167): transient receptor potential cation channel subfamily C member 1 [K04964]
  KCNJ3 (132013755): G protein-activated inward rectifier potassium channel 1 isoform X1 [K04997]
  KCNJ5 (132012254): G protein-activated inward rectifier potassium channel 4 [K04999]
  KCNJ6 (132012398): G protein-activated inward rectifier potassium channel 2 [K05000]
  KCNJ9 (132025794): G protein-activated inward rectifier potassium channel 3 [K05002]
  SLC6A4 (132003406): solute carrier family 6 (neurotransmitter transporter, serotonin) member 4 [K05037]
  GABRB3 (131999127): gamma-aminobutyric acid receptor subunit beta-3 isoform X1 [K05181]
  GABRB1 (132015578): gamma-aminobutyric acid receptor subunit beta-1 [K05181]
  GABRB2 (132028384): gamma-aminobutyric acid receptor subunit beta-2 isoform X1 [K05181]
  PLCB2 (131999626): 1-phosphatidylinositol 4,5-bisphosphate phosphodiesterase beta-2 isoform X1 [K05858; EC 3.1.4.11]
  PLCB3 (132019538): 1-phosphatidylinositol 4,5-bisphosphate phosphodiesterase beta-3 [K05858; EC 3.1.4.11]
  PLCB4 (132021732): 1-phosphatidylinositol 4,5-bisphosphate phosphodiesterase beta-4 isoform X1 [K05858; EC 3.1.4.11]
  PLCB1 (132021734): 1-phosphatidylinositol 4,5-bisphosphate phosphodiesterase beta-1 isoform X1 [K05858; EC 3.1.4.11]
  132016643: cytochrome P450 2C41-like isoform X1 [K07413; EC 1.14.14.1]
  132016644: cytochrome P450 2C21 isoform X1 [K07413; EC 1.14.14.1]
  132020449: cytochrome P450 2D15 [K07414; EC 1.14.14.1]
  132000940: cytochrome P450 2J2 [K07418; EC 1.14.14.1, 1.14.14.73, 1.14.14.74, 1.14.14.75]
  132000829: cytochrome P450 4X1-like [K07428; EC 1.14.14.1]
  GNB3 (132019915): guanine nucleotide-binding protein G(I)/G(S)/G(T) subunit beta-3 [K07825]
  GNG2 (131999942): guanine nucleotide-binding protein G(I)/G(S)/G(O) subunit gamma-2 [K07826]
  KRAS (132019561): GTPase KRas isoform X1 [K07827]
  NRAS (132001334): GTPase NRas [K07828]
  132002077: LOW QUALITY PROTEIN: GTPase NRas-like [K07828]
  RAPGEF3 (132019619): rap guanine nucleotide exchange factor 3 isoform X1 [K08014]
  ALOX12B (132003267): arachidonate 12-lipoxygenase (R-type) [K08021; EC 1.13.11.-]
  ALOX15B (132003156): polyunsaturated fatty acid lipoxygenase ALOX15B isoform X1 [K08022; EC 1.13.11.33, 1.13.11.-]
  ADCY5 (132011863): adenylate cyclase type 5 isoform X1 [K08045; EC 4.6.1.1]
  SLC18A2 (132016810): synaptic vesicular amine transporter [K08155]
  SLC18A1 (132022054): chromaffin granule amine transporter [K08155]
  ARAF (132007524): serine/threonine-protein kinase A-Raf isoform X1 [K08845; EC 2.7.11.1]
  PTGS2 (132025471): prostaglandin G/H synthase 2 [K11987; EC 1.14.99.1]
  PLA2G4F (131998712): cytosolic phospholipase A2 zeta [K16342; EC 3.1.1.4]
  PLA2G4B (131999661): cytosolic phospholipase A2 beta [K16342; EC 3.1.1.4]
  PLA2G4E (131999663): cytosolic phospholipase A2 epsilon [K16342; EC 3.1.1.4]
  PLA2G4D (131999664): cytosolic phospholipase A2 delta [K16342; EC 3.1.1.4]
  PLA2G4A (132025971): cytosolic phospholipase A2 [K16342; EC 3.1.1.4]
  PRKCB (132026832): protein kinase C beta type isoform X1 [K19662; EC 2.7.11.13]
  PRKCG (132004993): protein kinase C gamma type [K19663; EC 2.7.11.13]
  DUSP1 (132028425): dual specificity protein phosphatase 1 [K21278; EC 3.1.3.16, 3.1.3.48]
